A KEGG organism pathway
Organism: Halobacterium hubeiense (Prokaryotes > Archaea > Methanobacteriota > Halobacterium)
Projected from a reference pathway through KEGG orthologs, so not all of it need apply to this organism.

## Reactions
  D-Glucose 1-phosphate <=> D-Glucose 6-phosphate (R08639, EC 5.4.2.2). Catalysed by phosphomannomutase / phosphoglucomutase: pmm1 (Hhub_3489).
  D-Glucose => D-Glucose 6-phosphate. ATP + D-Glucose <=> ADP + D-Glucose 6-phosphate (R00299, EC 2.7.1.2). Catalysed by glucokinase: glcK (Hhub_1286).
  D-Glucose 6-phosphate <=> D-Fructose 6-phosphate (R00771, EC 5.3.1.9). Catalysed by glucose-6-phosphate isomerase: pgi (Hhub_3297).
  Cellobiose => D-Glucose. Cellobiose + H2O <=> 2 D-Glucose (R00306, EC 3.2.1.21). Catalysed by beta-glucosidase: Hhub_1804, Hhub_2373.
  Cellodextrin => Cellobiose + D-Glucose. Cellodextrin + (n-2) H2O <=> (n-2) D-Glucose + Cellobiose (R02887, EC 3.2.1.21). Catalysed by beta-glucosidase: Hhub_1804, Hhub_2373.
  D-Fructose => D-Fructose 6-phosphate. ATP + D-Fructose <=> ADP + D-Fructose 6-phosphate (R00760, EC 2.7.1.4). Catalysed by fructokinase: suk2 (Hhub_1354).
  beta-D-Glucoside => D-Glucose. beta-D-Glucoside + H2O <=> D-Glucose + ROH (R03527, EC 3.2.1.21). Catalysed by beta-glucosidase: Hhub_1804, Hhub_2373.

The pathway described above: Starch and sucrose metabolism - Halobacterium hubeiense
KEGG pathway hhb00500
Class: Metabolism > Carbohydrate metabolism
